L-lysine biosynthesis I in Scytosiphon promiscuus
Subsystem of fwgem Scytosiphon promiscuus MALE, a genome-scale metabolic model of Scytosiphon promiscuus. It holds 7 reactions and 11 genes.

1. L-Aspartate-4-semialdehyde:NADP+ oxidoreductase (phosphorylating)
   L-aspartate 4-semialdehyde + phosphate + NADP+ ⇌ L-aspartyl-4-phosphate + NADPH + H+  (cytosol)
   Genes: S_promiscuus_M_contig2_5212_1

2. ATP:L-aspartate 4-phosphotransferase
   L-aspartate + ATP → L-aspartyl-4-phosphate + ADP  (cytosol)
   Genes: (S_promiscuus_M_contig1_202_1) or (S_promiscuus_M_contig10_738_1) or (S_promiscuus_M_contig5_14997_1)

3. LL-2,6-Diaminoheptanedioate 2-epimerase
   L,L-diaminopimelate ⇌ meso-diaminopimelate  (cytosol)
   Genes: S_promiscuus_M_contig3_8874_1

4. meso-2,6-Diaminoheptanedioate carboxy-lyase
   meso-diaminopimelate + H+ → L-lysine + CO2  (cytosol)
   Genes: S_promiscuus_M_contig15_3312_1

5. L-Aspartate-4-semialdehyde hydro-lyase (adding pyruvate and
   pyruvate + L-aspartate 4-semialdehyde → (2S,4S)-4-hydroxy-2,3,4,5-tetrahydrodipicolinate + H2O + H+  (cytosol)
   Genes: (S_promiscuus_M_contig23_6825_1) or (S_promiscuus_M_contig56_15651_1) or (S_promiscuus_M_contig14_2751_1)

6. RXN-14014
   (2S,4S)-4-hydroxy-2,3,4,5-tetrahydrodipicolinate + NAD(P)H + H+ → (S)-2,3,4,5-tetrahydrodipicolinate + NAD(P)+ + H2O  (cytosol)
   Genes: S_promiscuus_M_contig11_1742_1

7. N-Succinyl-L-2,6-diaminoheptanedioate:2-ocoglytarate
   L-glutamate + N-succinyl-2-amino-6-ketopimelate → 2-oxoglutarate + N-succinyl-L,L-2,6-diaminopimelate  (cytosol)
   Genes: S_promiscuus_M_contig19_4344_1

Genes: S_promiscuus_M_contig2_5212_1, S_promiscuus_M_contig1_202_1, S_promiscuus_M_contig10_738_1, S_promiscuus_M_contig5_14997_1, S_promiscuus_M_contig15_3312_1, S_promiscuus_M_contig3_8874_1, S_promiscuus_M_contig23_6825_1, S_promiscuus_M_contig56_15651_1, S_promiscuus_M_contig14_2751_1, S_promiscuus_M_contig11_1742_1, S_promiscuus_M_contig19_4344_1